Organism: Aegilops tauschii
Source: MapMan bin assignment (PLAZA 5.0)

Component MED6 (1):
AET7Gv20455600

Component MED30 (1):
AET2Gv20642900

Component MED8 (1):
AET5Gv20839700

Component MED11 (2):
AET6Gv20436800, AET7Gv21173400

Component MED17 (2):
AET7Gv20212700, AET7Gv21124200

Component MED19 (4):
AET5Gv20204700, AET5Gv20877100, AET4Gv20649500, AET7Gv21315100

Component MED20 (2):
AET5Gv20508700, AET2Gv21126600

Component MED22 (1):
AET3Gv20086200

MapMan bin: RNA biosynthesis > RNA polymerase II-dependent transcription > transcription co-activation > MEDIATOR complex > head module
Identifier: 15.3.4.4.1
Parent bin: RNA biosynthesis > RNA polymerase II-dependent transcription > transcription co-activation > MEDIATOR complex
Child terms with annotated genes: RNA biosynthesis > RNA polymerase II-dependent transcription > transcription co-activation > MEDIATOR complex > head module > component MED6 (1); RNA biosynthesis > RNA polymerase II-dependent transcription > transcription co-activation > MEDIATOR complex > head module > component MED30 (1); RNA biosynthesis > RNA polymerase II-dependent transcription > transcription co-activation > MEDIATOR complex > head module > component MED8 (1); RNA biosynthesis > RNA polymerase II-dependent transcription > transcription co-activation > MEDIATOR complex > head module > component MED11 (2); RNA biosynthesis > RNA polymerase II-dependent transcription > transcription co-activation > MEDIATOR complex > head module > component MED17 (2); RNA biosynthesis > RNA polymerase II-dependent transcription > transcription co-activation > MEDIATOR complex > head module > component MED19 (4); RNA biosynthesis > RNA polymerase II-dependent transcription > transcription co-activation > MEDIATOR complex > head module > component MED20 (2); RNA biosynthesis > RNA polymerase II-dependent transcription > transcription co-activation > MEDIATOR complex > head module > component MED22 (1)
